# Protein biosynthesis > aminoacyl-tRNA synthetase activities > methionine-tRNA ligase

Organism: Davidia involucrata
Source: MapMan bin assignment (PLAZA 5.0)

Genes assigned to this bin (4):
- Dinv25995
- Dinv34490
- Dinv38206
- Dinv12661

Identifier: 17.2.14
Parent bin: Protein biosynthesis > aminoacyl-tRNA synthetase activities
